Organism: Rattus norvegicus (translated from human by orthology)
Evidence: text mining, prediction, high-throughput screens or automatic expansion of pathway diagrams; not curated as such by hand

Text-mined or predicted regulation:
- Transcription factors without a cited paper, each regulates transcription of [this gene product]: A0A8I5ZMQ8, E2f4, Egr1, Foxa1, Foxp1, Gata2, Hnf4a, Mitf, Prdm14, Tfap2c, Tp53 [PAZAR, DoRothEA confidence D]; Gata3 [JASPAR, PAZAR, DoRothEA confidence C]; Maff, Onecut1 [ReMap, DoRothEA confidence D]

Target: Garem1
Identifier: A0A8I6AHF4